# Chromatin organisation > nucleosome remodeling > SWR1 chromatin remodeling complex > methylation reader component MBD9

Organism: Lupinus albus
Source: MapMan bin assignment (PLAZA 5.0)

Genes assigned to this bin (3):
- Lalb_Chr02g0160241
- Lalb_Chr06g0176091
- Lalb_Chr21g0319411

Identifier: 12.4.4.6
Parent bin: Chromatin organisation > nucleosome remodeling > SWR1 chromatin remodeling complex
